AGORA2 Streptococcus sp I P16: Fatty acid synthesis
Organism: Streptococcus sp I P16
98 reactions and 5 genes.

1. 10-methyl-undecanoyl-ACPmalonyl-[acyl-carrier-protein] C-acyltransferase (decarboxylating), EC 2.3.1.41
   10-methyl-undecanoyl-ACP + H+ + Malonyl-[acyl-carrier protein] => 12-methyl-3-oxo-tridecanoyl-ACP + acyl carrier protein + CO2  (cytosol)
   Genes: 1156433.4.peg.220 and 1156433.4.peg.225

2. 12-methyl-3-oxo-tridecanoyl-ACPNADP+ oxidoreductase, EC 1.1.1.100
   12-methyl-3-oxo-tridecanoyl-ACP + H+ + NADPH <=> 12-methyl-3-hydroxy-tridecanoyl-ACP + NADP+  (cytosol)
   Genes: 1156433.4.peg.224 or 1156433.4.peg.399

3. 12-methyl-3-hydroxy-tridecanoyl-ACP hydro-lyase, EC 4.2.1.59
   12-methyl-3-hydroxy-tridecanoyl-ACP => 12-methyl-trans-tridec-2-enoyl-ACP + H2O  (cytosol)
   Genes: 1156433.4.peg.227

4. 12-methyl-tridecanoyl-ACPmalonyl-[acyl-carrier-protein] C-acyltransferase (decarboxylating), EC 2.3.1.41
   12-methyl-tridecanoyl-ACP + H+ + Malonyl-[acyl-carrier protein] => 14-methyl-3-oxo-pentadecanoyl-ACP + acyl carrier protein + CO2  (cytosol)
   Genes: 1156433.4.peg.220 and 1156433.4.peg.225

5. 14-methyl-3-oxo-pentadecanoyl-ACPNADP+ oxidoreductase, EC 1.1.1.100
   14-methyl-3-oxo-pentadecanoyl-ACP + H+ + NADPH <=> 14-methyl-3-hydroxy-pentadecanoyl-ACP + NADP+  (cytosol)
   Genes: 1156433.4.peg.224 or 1156433.4.peg.399

6. 14-methyl-3-hydroxy-pentadecanoyl-ACP hydro-lyase, EC 4.2.1.59
   14-methyl-3-hydroxy-pentadecanoyl-ACP => 14-methyl-trans-pentadec-2-enoyl-ACP + H2O  (cytosol)
   Genes: 1156433.4.peg.227

7. 2-methylpropionyl-ACPmalonyl-[acyl-carrier-protein] C-acyltransferase (decarboxylating), EC 2.3.1.41
   2-methylpropionyl-ACP,isobutyryl-ACP + H+ + Malonyl-[acyl-carrier protein] => 4-methyl-3-oxo-pentanoyl-ACP + acyl carrier protein + CO2  (cytosol)
   Genes: 1156433.4.peg.220 and 1156433.4.peg.225

8. 4-methyl-3-oxo-pentanoyl-ACPNADP+ oxidoreductase, EC 1.1.1.100
   4-methyl-3-oxo-pentanoyl-ACP + H+ + NADPH <=> 4-methyl-3-hydroxy-pentanoyl-ACP + NADP+  (cytosol)
   Genes: 1156433.4.peg.224 or 1156433.4.peg.399

9. 4-methyl-3-hydroxy-pentanoyl-ACP hydro-lyase, EC 4.2.1.59
   4-methyl-3-hydroxy-pentanoyl-ACP => 4-methyl-trans-pent-2-enoyl-ACP + H2O  (cytosol)
   Genes: 1156433.4.peg.227

10. 3-methylbutanoyl-ACPmalonyl-[acyl-carrier-protein] C-acyltransferase (decarboxylating), EC 2.3.1.41
   3-methylbutanoyl-ACP,isovaleryl-ACP + H+ + Malonyl-[acyl-carrier protein] => 5-methyl-3-oxo-hexanoyl-ACP + acyl carrier protein + CO2  (cytosol)
   Genes: 1156433.4.peg.220 and 1156433.4.peg.225

11. 5-methyl-3-oxo-hexanoyl-ACPNADP+ oxidoreductase, EC 1.1.1.100
   5-methyl-3-oxo-hexanoyl-ACP + H+ + NADPH <=> 5-methyl-3-hydroxy-hexanoyl-ACP + NADP+  (cytosol)
   Genes: 1156433.4.peg.224 or 1156433.4.peg.399

12. 5-methyl-3-hydroxy-hexanoyl-ACP hydro-lyase, EC 4.2.1.59
   5-methyl-3-hydroxy-hexanoyl-ACP => 5-methyl-trans-hex-2-enoyl-ACP + H2O  (cytosol)
   Genes: 1156433.4.peg.227

13. 5-methyl-trans-hex-2-enoyl-ACPNAD+ oxidoreductase (A-specific), EC 1.3.1.9
   5-methyl-trans-hex-2-enoyl-ACP + H+ + NADH => 5-methyl-hexanoyl-ACP + NAD+  (cytosol)

14. 5-methyl-hexanoyl-ACPmalonyl-[acyl-carrier-protein] C-acyltransferase (decarboxylating), EC 2.3.1.41
   5-methyl-hexanoyl-ACP + H+ + Malonyl-[acyl-carrier protein] => 7-methyl-3-oxo-octanoyl-ACP + acyl carrier protein + CO2  (cytosol)
   Genes: 1156433.4.peg.220 and 1156433.4.peg.225

15. 7-methyl-3-oxo-octanoyl-ACPNADP+ oxidoreductase, EC 1.1.1.100
   7-methyl-3-oxo-octanoyl-ACP + H+ + NADPH <=> 7-methyl-3-hydroxy-octanoyl-ACP + NADP+  (cytosol)
   Genes: 1156433.4.peg.224 or 1156433.4.peg.399

16. 7-methyl-3-hydroxy-octanoyl-ACP hydro-lyase, EC 4.2.1.59
   7-methyl-3-hydroxy-octanoyl-ACP => 7-methyl-trans-oct-2-enoyl-ACP + H2O  (cytosol)
   Genes: 1156433.4.peg.227

17. 7-methyl-trans-oct-2-enoyl-ACPNAD+ oxidoreductase (A-specific), EC 1.3.1.9
   7-methyl-trans-oct-2-enoyl-ACP + H+ + NADH => 7-methyl-octanoyl-ACP + NAD+  (cytosol)

18. 7-methyl-octanoyl-ACPmalonyl-[acyl-carrier-protein] C-acyltransferase (decarboxylating), EC 2.3.1.41
   7-methyl-octanoyl-ACP + H+ + Malonyl-[acyl-carrier protein] => 9-methyl-3-oxo-decanoyl-ACP + acyl carrier protein + CO2  (cytosol)
   Genes: 1156433.4.peg.220 and 1156433.4.peg.225

19. 9-methyl-3-oxo-decanoyl-ACPNADP+ oxidoreductase, EC 1.1.1.100
   9-methyl-3-oxo-decanoyl-ACP + H+ + NADPH <=> 9-methyl-3-hydroxy-decanoyl-ACP + NADP+  (cytosol)
   Genes: 1156433.4.peg.224 or 1156433.4.peg.399

20. 9-methyl-3-hydroxy-decanoyl-ACP hydro-lyase, EC 4.2.1.59
   9-methyl-3-hydroxy-decanoyl-ACP => 9-methyl-trans-dec-2-enoyl-ACP + H2O  (cytosol)
   Genes: 1156433.4.peg.227

21. 9mtdec2eACP[c][e]:nad[c]P+ oxidoreductase (A-specific, EC 1.3.1.10
   9-methyl-trans-dec-2-enoyl-ACP + H+ + NADPH => 9-methyl-decanoyl-ACP + NADP+  (cytosol)

22. 9-methyl-decanoyl-ACPmalonyl-[acyl-carrier-protein] C-acyltransferase (decarboxylating), EC 2.3.1.41
   9-methyl-decanoyl-ACP + H+ + Malonyl-[acyl-carrier protein] => 11-methyl-3-oxo-dodecanoyl-ACP + acyl carrier protein + CO2  (cytosol)
   Genes: 1156433.4.peg.220 and 1156433.4.peg.225

23. 11-methyl-3-oxo-dodecanoyl-ACPNADP+ oxidoreductase, EC 1.1.1.100
   11-methyl-3-oxo-dodecanoyl-ACP + H+ + NADPH <=> 11-methyl-3-hydroxy-dodecanoyl-ACP + NADP+  (cytosol)
   Genes: 1156433.4.peg.224 or 1156433.4.peg.399

24. 11-methyl-3-hydroxy-dodecanoyl-ACP hydro-lyase, EC 4.2.1.59
   11-methyl-3-hydroxy-dodecanoyl-ACP => 11-methyl-trans-dodec-2-enoyl-ACP + H2O  (cytosol)
   Genes: 1156433.4.peg.227

25. 11mtddec2eACP[c][e]:nad[c]P+ oxidoreductase (A-specific), EC 1.3.1.10
   11-methyl-trans-dodec-2-enoyl-ACP + H+ + NADPH => 11-methyl-dodecanoyl-ACP + NADP+  (cytosol)

26. 11-methyl-dodecanoyl-ACPmalonyl-[acyl-carrier-protein] C-acyltransferase (decarboxylating), EC 2.3.1.41
   11-methyl-dodecanoyl-ACP + H+ + Malonyl-[acyl-carrier protein] => 13-methyl-3-oxo-tetra-decanoyl-ACP + acyl carrier protein + CO2  (cytosol)
   Genes: 1156433.4.peg.220 and 1156433.4.peg.225

27. 13-methyl-3-oxo-tetra-decanoyl-ACPNADP+ oxidoreductase, EC 1.1.1.100
   13-methyl-3-oxo-tetra-decanoyl-ACP + H+ + NADPH <=> 13-methyl-3-hydroxy-tetra-decanoyl-ACP + NADP+  (cytosol)
   Genes: 1156433.4.peg.224 or 1156433.4.peg.399

28. 13-methyl-3-hydroxy-tetra-decanoyl-ACP hydro-lyase, EC 4.2.1.59
   13-methyl-3-hydroxy-tetra-decanoyl-ACP => 13-methyl-trans-tetra-dec-2-enoyl-ACP + H2O  (cytosol)
   Genes: 1156433.4.peg.227

29. 13mtmrs2eACP[c][e]:nad[c]P+ oxidoreductase (A-specific), EC 1.3.1.10
   13-methyl-trans-tetra-dec-2-enoyl-ACP + H+ + NADPH => 13-methyl-tetra-decanoyl-ACP + NADP+  (cytosol)

30. 13-methyl-tetra-decanoyl-ACPmalonyl-[acyl-carrier-protein] C-acyltransferase (decarboxylating), EC 2.3.1.41
   13-methyl-tetra-decanoyl-ACP + H+ + Malonyl-[acyl-carrier protein] => 15-methyl-3-oxo-hexa-decanoyl-ACP + acyl carrier protein + CO2  (cytosol)
   Genes: 1156433.4.peg.220 and 1156433.4.peg.225

31. 15-methyl-3-oxo-hexa-decanoyl-ACPNADP+ oxidoreductase, EC 1.1.1.100
   15-methyl-3-oxo-hexa-decanoyl-ACP + H+ + NADPH <=> 15-methyl-3-hydroxy-hexa-decanoyl-ACP + NADP+  (cytosol)
   Genes: 1156433.4.peg.224 or 1156433.4.peg.399

32. 15-methyl-3-hydroxy-hexa-decanoyl-ACP hydro-lyase, EC 4.2.1.59
   15-methyl-3-hydroxy-hexa-decanoyl-ACP => 15-methyl-trans-hexa-dec-2-enoyl-ACP + H2O  (cytosol)
   Genes: 1156433.4.peg.227

33. 15mtpalm2eACP[c][e]:nad[c]P+ oxidoreductase (A-specific), EC 1.3.1.10
   15-methyl-trans-hexa-dec-2-enoyl-ACP + H+ + NADPH => 15-methyl-hexa-decanoyl-ACP + NADP+  (cytosol)

34. 4-methyl-3-oxo-hexanoyl-ACPmalonyl-[acyl-carrier-protein] C-acyltransferase (decarboxylating), EC 2.3.1.41
   2-methylbutanoyl-ACP,2-methylbutyryl-ACP + H+ + Malonyl-[acyl-carrier protein] => 4-methyl-3-oxo-hexanoyl-ACP + acyl carrier protein + CO2  (cytosol)
   Genes: 1156433.4.peg.220 and 1156433.4.peg.225

35. 4-methyl-3-oxo-hexanoyl-ACPNADP+ oxidoreductase, EC 1.1.1.100
   4-methyl-3-oxo-hexanoyl-ACP + H+ + NADPH <=> 4-methyl-3-hydroxy-hexanoyl-ACP + NADP+  (cytosol)
   Genes: 1156433.4.peg.224 or 1156433.4.peg.399

36. 4-methyl-3-hydroxy-hexanoyl-ACP hydro-lyase, EC 4.2.1.59
   4-methyl-3-hydroxy-hexanoyl-ACP => 4-methyl-trans-hex-2-enoyl-ACP + H2O  (cytosol)
   Genes: 1156433.4.peg.227

37. 4mthex2eACP[c][e]:nad[c]P+ oxidoreductase (A-specific), EC 1.3.1.10
   4-methyl-trans-hex-2-enoyl-ACP + H+ + NADPH => 4-methyl-hexanoyl-ACP + NADP+  (cytosol)

38. 4-methyl-hexanoyl-ACPmalonyl-[acyl-carrier-protein] C-acyltransferase (decarboxylating), EC 2.3.1.41
   4-methyl-hexanoyl-ACP + H+ + Malonyl-[acyl-carrier protein] => 6-methyl-3-oxo-octanoyl-ACP + acyl carrier protein + CO2  (cytosol)
   Genes: 1156433.4.peg.220 and 1156433.4.peg.225

39. 6-methyl-3-oxo-octanoyl-ACPNADP+ oxidoreductase, EC 1.1.1.100
   6-methyl-3-oxo-octanoyl-ACP + H+ + NADPH <=> 6-methyl-3-hydroxy-octanoyl-ACP + NADP+  (cytosol)
   Genes: 1156433.4.peg.224 or 1156433.4.peg.399

40. 6-methyl-3-hydroxy-octanoyl-ACP hydro-lyase, EC 4.2.1.59
   6-methyl-3-hydroxy-octanoyl-ACP => 6-methyl-trans-oct-2-enoyl-ACP + H2O  (cytosol)
   Genes: 1156433.4.peg.227

41. 6mtoct2eACP[c][e]:nad[c]P+ oxidoreductase (A-specific), EC 1.3.1.10
   6-methyl-trans-oct-2-enoyl-ACP + H+ + NADPH => 6-methyl-octanoyl-ACP + NADP+  (cytosol)

42. 6-methyl-octanoyl-ACPmalonyl-[acyl-carrier-protein] C-acyltransferase (decarboxylating), EC 2.3.1.41
   6-methyl-octanoyl-ACP + H+ + Malonyl-[acyl-carrier protein] => 8-methyl-3-oxo-decanoyl-ACP + acyl carrier protein + CO2  (cytosol)
   Genes: 1156433.4.peg.220 and 1156433.4.peg.225

43. 8-methyl-3-oxo-decanoyl-ACPNADP+ oxidoreductase, EC 1.1.1.100
   8-methyl-3-oxo-decanoyl-ACP + H+ + NADPH <=> 8-methyl-3-hydroxy-decanoyl-ACP + NADP+  (cytosol)
   Genes: 1156433.4.peg.224 or 1156433.4.peg.399

44. 8-methyl-3-hydroxy-decanoyl-ACP hydro-lyase, EC 4.2.1.59
   8-methyl-3-hydroxy-decanoyl-ACP => 8-methyl-trans-dec-2-enoyl-ACP + H2O  (cytosol)
   Genes: 1156433.4.peg.227

45. 8-methyl-trans-dec-2-enoyl-ACPNAD+ oxidoreductase (A-specific), EC 1.3.1.9
   8-methyl-trans-dec-2-enoyl-ACP + H+ + NADH => 8-methyl-decanoyl-ACP + NAD+  (cytosol)

46. 8-methyl-decanoyl-ACPmalonyl-[acyl-carrier-protein] C-acyltransferase (decarboxylating), EC 2.3.1.41
   8-methyl-decanoyl-ACP + H+ + Malonyl-[acyl-carrier protein] => 10-methyl-3-oxo-dodecanoyl-ACP + acyl carrier protein + CO2  (cytosol)
   Genes: 1156433.4.peg.220 and 1156433.4.peg.225

47. 10-methyl-3-oxo-dodecanoyl-ACPNADP+ oxidoreductase, EC 1.1.1.100
   10-methyl-3-oxo-dodecanoyl-ACP + H+ + NADPH <=> 10-methyl-3-hydroxy-dodecanoyl-ACP + NADP+  (cytosol)
   Genes: 1156433.4.peg.224 or 1156433.4.peg.399

48. 10-methyl-3-hydroxy-dodecanoyl-ACP hydro-lyase, EC 4.2.1.59
   10-methyl-3-hydroxy-dodecanoyl-ACP => 10-methyl-trans-dodec-2-enoyl-ACP + H2O  (cytosol)
   Genes: 1156433.4.peg.227

49. 10mtddec2eACP[c][e]:nad[c]P+ oxidoreductase (A-specific), EC 1.3.1.10
   10-methyl-trans-dodec-2-enoyl-ACP + H+ + NADPH => 10-methyl-dodecanoyl-ACP + NADP+  (cytosol)

50. 10-methyl-dodecanoyl-ACPmalonyl-[acyl-carrier-protein] C-acyltransferase (decarboxylating), EC 2.3.1.41
   10-methyl-dodecanoyl-ACP + H+ + Malonyl-[acyl-carrier protein] => 12-methyl-3-oxo-tetra-decanoyl-ACP + acyl carrier protein + CO2  (cytosol)
   Genes: 1156433.4.peg.220 and 1156433.4.peg.225

51. 12-methyl-3-oxo-tetra-decanoyl-ACPNADP+ oxidoreductase, EC 1.1.1.100
   12-methyl-3-oxo-tetra-decanoyl-ACP + H+ + NADPH <=> 12-methyl-3-hydroxy-tetra-decanoyl-ACP + NADP+  (cytosol)
   Genes: 1156433.4.peg.224 or 1156433.4.peg.399

52. 12-methyl-3-hydroxy-tetra-decanoyl-ACP hydro-lyase, EC 4.2.1.59
   12-methyl-3-hydroxy-tetra-decanoyl-ACP => 12-methyl-trans-tetra-dec-2-enoyl-ACP + H2O  (cytosol)
   Genes: 1156433.4.peg.227

53. 12mtmrs2eACP[c][e]:nad[c]P+ oxidoreductase (A-specific), EC 1.3.1.10
   12-methyl-trans-tetra-dec-2-enoyl-ACP + H+ + NADPH => 12-methyl-tetra-decanoyl-ACP + NADP+  (cytosol)

54. 12-methyl-tetra-decanoyl-ACPmalonyl-[acyl-carrier-protein] C-acyltransferase (decarboxylating), EC 2.3.1.41
   12-methyl-tetra-decanoyl-ACP + H+ + Malonyl-[acyl-carrier protein] => 14-methyl-3-oxo-hexa-decanoyl-ACP + acyl carrier protein + CO2  (cytosol)
   Genes: 1156433.4.peg.220 and 1156433.4.peg.225

55. 14-methyl-3-oxo-hexa-decanoyl-ACPNADP+ oxidoreductase, EC 1.1.1.100
   14-methyl-3-oxo-hexa-decanoyl-ACP + H+ + NADPH <=> 14-methyl-3-hydroxy-hexa-decanoyl-ACP + NADP+  (cytosol)
   Genes: 1156433.4.peg.224 or 1156433.4.peg.399

56. 14-methyl-3-hydroxy-hexa-decanoyl-ACP hydro-lyase, EC 4.2.1.59
   14-methyl-3-hydroxy-hexa-decanoyl-ACP => 14-methyl-trans-hexa-dec-2-enoyl-ACP + H2O  (cytosol)
   Genes: 1156433.4.peg.227

57. 14mtpalm2eACP[c][e]:nad[c]P+ oxidoreductase (A-specific), EC 1.3.1.10
   14-methyl-trans-hexa-dec-2-enoyl-ACP + H+ + NADPH => 14-methyl-hexa-decanoyl-ACP + NADP+  (cytosol)

58. 4-methyl-pentanoyl-ACPmalonyl-[acyl-carrier-protein] C-acyltransferase (decarboxylating), EC 2.3.1.41
   4-methyl-pentanoyl-ACP + H+ + Malonyl-[acyl-carrier protein] => 6-methyl-3-oxo-heptanoyl-ACP + acyl carrier protein + CO2  (cytosol)
   Genes: 1156433.4.peg.220 and 1156433.4.peg.225

59. 6-methyl-3-oxo-heptanoyl-ACPNADP+ oxidoreductase, EC 1.1.1.100
   6-methyl-3-oxo-heptanoyl-ACP + H+ + NADPH <=> 6-methyl-3-hydroxy-heptanoyl-ACP + NADP+  (cytosol)
   Genes: 1156433.4.peg.224 or 1156433.4.peg.399

60. 6-methyl-3-hydroxy-heptanoyl-ACP hydro-lyase, EC 4.2.1.59
   6-methyl-3-hydroxy-heptanoyl-ACP => 6-methyl-trans-hept-2-enoyl-ACP + H2O  (cytosol)
   Genes: 1156433.4.peg.227

61. 6-methyl-heptanoyl-ACPmalonyl-[acyl-carrier-protein] C-acyltransferase (decarboxylating), EC 2.3.1.41
   6-methyl-heptanoyl-ACP + H+ + Malonyl-[acyl-carrier protein] => 8-methyl-3-oxo-nonanoyl-ACP + acyl carrier protein + CO2  (cytosol)
   Genes: 1156433.4.peg.220 and 1156433.4.peg.225

62. 8-methyl-3-oxo-nonanoyl-ACPNADP+ oxidoreductase, EC 1.1.1.100
   8-methyl-3-oxo-nonanoyl-ACP + H+ + NADPH <=> 8-methyl-3-hydroxy-nonanoyl-ACP + NADP+  (cytosol)
   Genes: 1156433.4.peg.224 or 1156433.4.peg.399

63. 8-methyl-3-hydroxy-nonanoyl-ACP hydro-lyase, EC 4.2.1.59
   8-methyl-3-hydroxy-nonanoyl-ACP => 8-methyl-trans-non-2-enoyl-ACP + H2O  (cytosol)
   Genes: 1156433.4.peg.227

64. 8-methyl-nonanoyl-ACPmalonyl-[acyl-carrier-protein] C-acyltransferase (decarboxylating), EC 2.3.1.41
   8-methyl-nonanoyl-ACP + H+ + Malonyl-[acyl-carrier protein] => 10-methyl-3-oxo-undecanoyl-ACP + acyl carrier protein + CO2  (cytosol)
   Genes: 1156433.4.peg.220 and 1156433.4.peg.225

65. 10-methyl-3-oxo-undecanoyl-ACPNADP+ oxidoreductase, EC 1.1.1.100
   10-methyl-3-oxo-undecanoyl-ACP + H+ + NADPH <=> 10-methyl-3-hydroxy-undecanoyl-ACP + NADP+  (cytosol)
   Genes: 1156433.4.peg.224 or 1156433.4.peg.399

66. 10-methyl-3-hydroxy-undecanoyl-ACP hydro-lyase, EC 4.2.1.59
   10-methyl-3-hydroxy-undecanoyl-ACP => 10-methyl-trans-undec-2-enoyl-ACP + H2O  (cytosol)
   Genes: 1156433.4.peg.227

67. beta-ketoacyl-ACP synthase, EC 2.3.1.41
   Acetyl-ACP + H+ + Malonyl-[acyl-carrier protein] => acyl carrier protein + Acetoacetyl-ACP + CO2  (cytosol)
   Genes: 1156433.4.peg.220 and 1156433.4.peg.225

68. 3-oxoacyl-[acyl-carrier-protein] reductase (n-C4:0), EC 1.1.1.100
   Acetoacetyl-ACP + H+ + NADPH <=> (3R)-3-Hydroxyacyl-[acyl-carrier protein] + NADP+  (cytosol)
   Genes: 1156433.4.peg.224 or 1156433.4.peg.399

69. 3-hydroxyacyl-[acyl-carrier-protein] dehydratase (n-C4:0), EC 4.2.1.59
   (3R)-3-Hydroxyacyl-[acyl-carrier protein] => But-2-enoyl-[acyl-carrier protein] + H2O  (cytosol)
   Genes: 1156433.4.peg.227

70. enoyl-[acyl-carrier-protein] reductase (NADH) (n-C4:0), EC 1.3.1.9
   But-2-enoyl-[acyl-carrier protein] + H+ + NADH => Butyryl-ACP (n-C4:0ACP) + NAD+  (cytosol)

71. 3-oxoacyl-[acyl-carrier-protein] synthase (n-C6:0), EC 2.3.1.41
   Butyryl-ACP (n-C4:0ACP) + H+ + Malonyl-[acyl-carrier protein] => 3-Oxohexanoyl-[acyl-carrier protein] + acyl carrier protein + CO2  (cytosol)
   Genes: 1156433.4.peg.220 and 1156433.4.peg.225

72. 3-oxoacyl-[acyl-carrier-protein] reductase (n-C6:0), EC 1.1.1.100
   3-Oxohexanoyl-[acyl-carrier protein] + H+ + NADPH <=> (R)-3-Hydroxyhexanoyl-[acyl-carrier protein] + NADP+  (cytosol)
   Genes: 1156433.4.peg.224 or 1156433.4.peg.399

73. 3-hydroxyacyl-[acyl-carrier-protein] dehydratase (n-C6:0), EC 4.2.1.59
   (R)-3-Hydroxyhexanoyl-[acyl-carrier protein] => H2O + trans-Hex-2-enoyl-[acyl-carrier protein]  (cytosol)
   Genes: 1156433.4.peg.227

74. enoyl-[acyl-carrier-protein] reductase (NADH) (n-C6:0), EC 1.3.1.9
   H+ + NADH + trans-Hex-2-enoyl-[acyl-carrier protein] => Hexanoyl-ACP (n-C6:0ACP) + NAD+  (cytosol)

75. 3-oxoacyl-[acyl-carrier-protein] synthase (n-C8:0), EC 2.3.1.41
   H+ + Hexanoyl-ACP (n-C6:0ACP) + Malonyl-[acyl-carrier protein] => 3-Oxooctanoyl-[acyl-carrier protein] + acyl carrier protein + CO2  (cytosol)
   Genes: 1156433.4.peg.220 and 1156433.4.peg.225

76. 3-oxoacyl-[acyl-carrier-protein] reductase (n-C8:0), EC 1.1.1.100
   3-Oxooctanoyl-[acyl-carrier protein] + H+ + NADPH <=> (R)-3-Hydroxyoctanoyl-[acyl-carrier protein] + NADP+  (cytosol)
   Genes: 1156433.4.peg.224 or 1156433.4.peg.399

77. 3-hydroxyacyl-[acyl-carrier-protein] dehydratase (n-C8:0), EC 4.2.1.59
   (R)-3-Hydroxyoctanoyl-[acyl-carrier protein] => H2O + trans-Oct-2-enoyl-[acyl-carrier protein]  (cytosol)
   Genes: 1156433.4.peg.227

78. enoyl-[acyl-carrier-protein] reductase (NADH) (n-C8:0), EC 1.3.1.9
   H+ + NADH + trans-Oct-2-enoyl-[acyl-carrier protein] => NAD+ + Octanoyl-ACP (n-C8:0ACP)  (cytosol)

79. 3-oxoacyl-[acyl-carrier-protein] synthase (n-C10:0), EC 2.3.1.41
   H+ + Malonyl-[acyl-carrier protein] + Octanoyl-ACP (n-C8:0ACP) => 3-Oxodecanoyl-[acyl-carrier protein] + acyl carrier protein + CO2  (cytosol)
   Genes: 1156433.4.peg.220 and 1156433.4.peg.225

80. 3-oxoacyl-[acyl-carrier-protein] reductase (n-C10:0), EC 1.1.1.100
   3-Oxodecanoyl-[acyl-carrier protein] + H+ + NADPH <=> (R)-3-Hydroxydecanoyl-[acyl-carrier protein] + NADP+  (cytosol)
   Genes: 1156433.4.peg.224 or 1156433.4.peg.399

81. 3-hydroxyacyl-[acyl-carrier-protein] dehydratase (n-C10:0), EC 4.2.1.59
   (R)-3-Hydroxydecanoyl-[acyl-carrier protein] => H2O + trans-Dec-2-enoyl-[acyl-carrier protein]  (cytosol)
   Genes: 1156433.4.peg.227

82. enoyl-[acyl-carrier-protein] reductase (NADH) (n-C10:0), EC 1.3.1.9
   H+ + NADH + trans-Dec-2-enoyl-[acyl-carrier protein] => Decanoyl-ACP (n-C10:0ACP) + NAD+  (cytosol)

83. 3-oxoacyl-[acyl-carrier-protein] synthase (n-C12:0), EC 2.3.1.41
   Decanoyl-ACP (n-C10:0ACP) + H+ + Malonyl-[acyl-carrier protein] => 3-Oxododecanoyl-[acyl-carrier protein] + acyl carrier protein + CO2  (cytosol)
   Genes: 1156433.4.peg.220 and 1156433.4.peg.225

84. 3-oxoacyl-[acyl-carrier-protein] reductase (n-C12:0), EC 1.1.1.100
   3-Oxododecanoyl-[acyl-carrier protein] + H+ + NADPH <=> (R)-3-Hydroxydodecanoyl-[acyl-carrier protein] + NADP+  (cytosol)
   Genes: 1156433.4.peg.224 or 1156433.4.peg.399

85. 3-hydroxyacyl-[acyl-carrier-protein] dehydratase (n-C12:0), EC 4.2.1.59
   (R)-3-Hydroxydodecanoyl-[acyl-carrier protein] => H2O + trans-Dodec-2-enoyl-[acyl-carrier protein]  (cytosol)
   Genes: 1156433.4.peg.227

86. enoyl-[acyl-carrier-protein] reductase (NADH) (n-C12:0), EC 1.3.1.9
   H+ + NADH + trans-Dodec-2-enoyl-[acyl-carrier protein] => Dodecanoyl-ACP (n-C12:0ACP) + NAD+  (cytosol)

87. 3-oxoacyl-[acyl-carrier-protein] synthase (n-C14:0), EC 2.3.1.41
   Dodecanoyl-ACP (n-C12:0ACP) + H+ + Malonyl-[acyl-carrier protein] => 3-Oxotetradecanoyl-[acyl-carrier protein] + acyl carrier protein + CO2  (cytosol)
   Genes: 1156433.4.peg.220 and 1156433.4.peg.225

88. 3-oxoacyl-[acyl-carrier-protein] reductase (n-C14:0), EC 1.1.1.100
   3-Oxotetradecanoyl-[acyl-carrier protein] + H+ + NADPH <=> (R)-3-Hydroxytetradecanoyl-[acyl-carrier protein] + NADP+  (cytosol)
   Genes: 1156433.4.peg.224 or 1156433.4.peg.399

89. 3-hydroxyacyl-[acyl-carrier-protein] dehydratase (n-C14:0), EC 4.2.1.59
   (R)-3-Hydroxytetradecanoyl-[acyl-carrier protein] => H2O + trans-Tetradec-2-enoyl-[acyl-carrier protein]  (cytosol)
   Genes: 1156433.4.peg.227

90. enoyl-[acyl-carrier-protein] reductase (NADH) (n-C14:0), EC 1.3.1.9
   H+ + NADH + trans-Tetradec-2-enoyl-[acyl-carrier protein] => Myristoyl-ACP (n-C14:0ACP) + NAD+  (cytosol)

91. 3-oxoacyl-[acyl-carrier-protein] synthase (n-C16:0), EC 2.3.1.41
   H+ + Malonyl-[acyl-carrier protein] + Myristoyl-ACP (n-C14:0ACP) => 3-Oxohexadecanoyl-[acyl-carrier protein] + acyl carrier protein + CO2  (cytosol)
   Genes: 1156433.4.peg.220 and 1156433.4.peg.225

92. 3-oxoacyl-[acyl-carrier-protein] reductase (n-C16:0), EC 1.1.1.100
   3-Oxohexadecanoyl-[acyl-carrier protein] + H+ + NADPH <=> R-3-hydroxypalmitoyl-[acyl-carrier protein] + NADP+  (cytosol)
   Genes: 1156433.4.peg.224 or 1156433.4.peg.399

93. 3-hydroxyacyl-[acyl-carrier-protein] dehydratase (n-C16:0), EC 4.2.1.59
   R-3-hydroxypalmitoyl-[acyl-carrier protein] => H2O + trans-Hexadec-2-enoyl-[acyl-carrier protein]  (cytosol)
   Genes: 1156433.4.peg.227

94. enoyl-[acyl-carrier-protein] reductase (NADH) (n-C16:0), EC 1.3.1.9
   H+ + NADH + trans-Hexadec-2-enoyl-[acyl-carrier protein] => NAD+ + Palmitoyl-ACP (n-C16:0ACP)  (cytosol)

95. 3-oxoacyl-[acyl-carrier-protein] synthase (n-C18:0), EC 2.3.1.41
   H+ + Malonyl-[acyl-carrier protein] + Palmitoyl-ACP (n-C16:0ACP) => 3-Oxooctadecanoyl-[acyl-carrier protein] + acyl carrier protein + CO2  (cytosol)
   Genes: 1156433.4.peg.220 and 1156433.4.peg.225

96. 3-oxoacyl-[acyl-carrier-protein] reductase (n-C18:0), EC 1.1.1.100
   3-Oxooctadecanoyl-[acyl-carrier protein] + H+ + NADPH <=> (R)-3-Hydroxyoctadecanoyl-[acyl-carrier protein] + NADP+  (cytosol)
   Genes: 1156433.4.peg.224 or 1156433.4.peg.399

97. 3-hydroxyacyl-[acyl-carrier-protein] dehydratase (n-C18:0), EC 4.2.1.59
   (R)-3-Hydroxyoctadecanoyl-[acyl-carrier protein] => H2O + trans-octadec-2-enoyl-[acyl-carrier protein]  (cytosol)
   Genes: 1156433.4.peg.227

98. enoyl-[acyl-carrier-protein] reductase (NADH) (n-C18:0), EC 1.3.1.9
   H+ + NADH + trans-octadec-2-enoyl-[acyl-carrier protein] => NAD+ + Octadecanoyl-ACP (n-C18:0ACP)  (cytosol)